# Shigellosis - Yersinia canariae
KEGG pathway yca05131
Organism: Yersinia canariae (Prokaryotes > Bacteria > Enterobacteria > Yersinia)
Derived from the reference map by orthology, which does not show that the pathway is active here.
Only part of this genome's gene assignments is listed here.
Class: Human Diseases > Infectious disease: bacterial

Shigellosis, or bacillary dysentery, is an intestinal infection caused by Shigella, a genus of enterobacteria. Shigella are potential food-borne pathogens that are capable of colonizing the intestinal epithelium by exploiting epithelial-cell functions and circumventing the host innate immune response. During basolateral entry into the host-cell cytoplasm, Shigella deliver a subset of effectors into the host cells through the type III secretion system. The effectors induce membrane ruffling through the stimulation of the Rac1-WAVE-Arp2/3 pathway, enabling bacterial entry into the epithelial cells. During multiplication within the cells, Shigella secrete another subset of effectors. VirG induces actin polymerization at one pole of the bacteria, allowing the bacteria to spread intracellularly and to infect adjacent cells. OspF, OspG and IpaH(9.8) downregulate the production of proinflammatory cytokines such as IL-8, helping bacteria circumvent the innate immune response.

Genes:
  F0T03_13035: flagellin FliC [K02406]
  F0T03_00830: type 1 fimbrial protein [K07345]
  F0T03_06005: type 1 fimbrial protein [K07345]
  F0T03_06020: fimbrial protein [K07345]
  F0T03_13405: type 1 fimbrial protein [K07345]
  F0T03_13420: type 1 fimbrial protein [K07345]
  F0T03_13775: type 1 fimbrial protein [K07345]
  F0T03_18030: type III secretion protein [K13285]
